Pathway: Fluorobenzoate degradation - Marinobacter salinisoli
KEGG pathway msan00364
Organism: Marinobacter salinisoli (Prokaryotes > Bacteria > other Gammaproteobacteria > Marinobacter)
The steps and any description are KEGG's general ones. This genome's genes are matched to them by orthology.
Class: Metabolism > Xenobiotics biodegradation and metabolism

[Reactions]
- 5-Fluoromuconolactone => 2-Maleylacetate. 5-Fluoromuconolactone + H2O <=> 2-Maleylacetate + Hydrofluoric acid (R08120, EC 3.1.1.45). Catalysed by carboxymethylenebutenolidase: LPB19_16555.
- 4-Fluoromuconolactone => 2-Maleylacetate. 4-Fluoromuconolactone + H2O <=> 2-Maleylacetate + Hydrofluoric acid (R08121, EC 3.1.1.45). Catalysed by carboxymethylenebutenolidase: LPB19_16555.
